Organism: Streptomonospora alba. Proteins placed by automatic annotation (unreviewed entries).

Sub-pathway: 4-amino-2-methyl-5-diphosphomethylpyrimidine from 5-amino-1-(5-phospho-D-ribosyl)imidazole
Step 2 of 3: hydroxymethylpyrimidine kinase (EC 2.7.1.49); phosphooxymethylpyrimidine kinase (EC 2.7.4.7). Genes: LP52_03185 (A0A0C2JLZ6)
  4-amino-5-hydroxymethyl-2-methylpyrimidine + ATP = 4-amino-2-methyl-5-(phosphooxymethyl)pyrimidine + ADP + H(+) [RHEA:23096]
  4-amino-2-methyl-5-(phosphooxymethyl)pyrimidine + ATP = 4-amino-2-methyl-5-(diphosphooxymethyl)pyrimidine + ADP [RHEA:19893]

Sub-pathway: thiamine phosphate from 4-amino-2-methyl-5-diphosphomethylpyrimidine and 4-methyl-5-(2-phosphoethyl)-thiazole
Step 1 of 1: thiamine phosphate synthase (EC 2.5.1.3). Genes: thiE (LP52_11120, A0A0C2JPR9)
  2-[(2R,5Z)-2-carboxy-4-methylthiazol-5(2H)-ylidene]ethyl phosphate + 4-amino-2-methyl-5-(diphosphooxymethyl)pyrimidine + 2 H(+) = thiamine phosphate + CO2 + diphosphate [RHEA:47844]
  4-methyl-5-(2-phosphooxyethyl)-thiazole + 4-amino-2-methyl-5-(diphosphooxymethyl)pyrimidine + H(+) = thiamine phosphate + diphosphate [RHEA:22328]
  2-(2-carboxy-4-methylthiazol-5-yl)ethyl phosphate + 4-amino-2-methyl-5-(diphosphooxymethyl)pyrimidine + 2 H(+) = thiamine phosphate + CO2 + diphosphate [RHEA:47848]

Sub-pathway: thiamine diphosphate from thiamine phosphate
Step 1 of 1: thiamine-phosphate kinase (EC 2.7.4.16). Genes: thiL (LP52_16500, A0A0C2FFD2)
  thiamine phosphate + ATP = thiamine diphosphate + ADP [RHEA:15913]

Not placed at a step:
Member: tRNA uracil 4-sulfurtransferase (EC 2.8.1.4). Genes: thiI (LP52_11075, A0A0C2JBK3)
  [ThiI sulfur-carrier protein]-S-sulfanyl-L-cysteine + a uridine in tRNA + 2 reduced [2Fe-2S]-[ferredoxin] + ATP + H(+) = [ThiI sulfur-carrier protein]-L-cysteine + a 4-thiouridine in tRNA + 2 oxidized [2Fe-2S]-[ferredoxin] + AMP + diphosphate [RHEA:24176]
  [ThiS sulfur-carrier protein]-C-terminal Gly-Gly-AMP + S-sulfanyl-L-cysteinyl-[cysteine desulfurase] + AH2 = [ThiS sulfur-carrier protein]-C-terminal-Gly-aminoethanethioate + L-cysteinyl-[cysteine desulfurase] + A + AMP + 2 H(+) [RHEA:43340]
Member: phosphomethylpyrimidine synthase (EC 4.1.99.17). Genes: thiC (LP52_04460, A0A0C2G8V5)
  5-amino-1-(5-phospho-beta-D-ribosyl)imidazole + S-adenosyl-L-methionine = 4-amino-2-methyl-5-(phosphooxymethyl)pyrimidine + CO + 5'-deoxyadenosine + formate + L-methionine + 3 H(+) [RHEA:24840]
Member: thiazole synthase (EC 2.8.1.10). Genes: thiG (LP52_11100, A0A0C2JBN3)
  [ThiS sulfur-carrier protein]-C-terminal-Gly-aminoethanethioate + 2-iminoacetate + 1-deoxy-D-xylulose 5-phosphate = [ThiS sulfur-carrier protein]-C-terminal Gly-Gly + 2-[(2R,5Z)-2-carboxy-4-methylthiazol-5(2H)-ylidene]ethyl phosphate + 2 H2O + H(+) [RHEA:26297]

Pathway: thiamine diphosphate biosynthesis (cofactor biosynthesis) in Streptomonospora alba.
